One subsystem of Lelliottia_amnigena_S43_bc43_testmultiplegenomes (TheMEMOLab/SalmonMicrobialGenomeAtlas_SMGA), a genome-scale metabolic model of Lelliottia amnigena: 184 reactions and 516 genes (part 1 of 3).

1. Acetaldehyde Reversible Transport
   Acetaldehyde [extracellular space] <-> Acetaldehyde [cytosol]

2. N-Acetyl-D-glucosamine transport via PEP:Pyr PTS
   N-acetyl-D-glucosamine [extracellular space] + Phosphoenolpyruvate [cytosol] -> N-acetyl-D-glucosamine 6-phosphate(2-) [cytosol] + Pyruvate [cytosol]
   Genes: Lelliottia_amnigena_S43_bc43__testmultiplegenomes.RAST.CDS.2644

3. Transport of Pyruvate Reversible via Proton Symport
   proton [extracellular space] + Pyruvate [extracellular space] <-> proton [cytosol] + Pyruvate [cytosol]
   Genes: Lelliottia_amnigena_S43_bc43__testmultiplegenomes.RAST.CDS.5460

4. Acetate Reversible Transport via Proton Symport
   Acetate [extracellular space] + proton [extracellular space] <-> Acetate [cytosol] + proton [cytosol]
   Genes: Lelliottia_amnigena_S43_bc43__testmultiplegenomes.RAST.CDS.5561

5. adenine transport in via proton symport, reversible
   Adenine [extracellular space] + proton [extracellular space] <-> Adenine [cytosol] + proton [cytosol]
   Genes: Lelliottia_amnigena_S43_bc43__testmultiplegenomes.RAST.CDS.5101 or (Lelliottia_amnigena_S43_bc43__testmultiplegenomes.RAST.CDS.3546 or Lelliottia_amnigena_S43_bc43__testmultiplegenomes.RAST.CDS.3545 or Lelliottia_amnigena_S43_bc43__testmultiplegenomes.RAST.CDS.3544)

6. Adenosine Transport Cnt3
   Adenosine [extracellular space] + proton [extracellular space] <-> Adenosine [cytosol] + proton [cytosol]
   Genes: Lelliottia_amnigena_S43_bc43__testmultiplegenomes.RAST.CDS.3544 or Lelliottia_amnigena_S43_bc43__testmultiplegenomes.RAST.CDS.3546 or Lelliottia_amnigena_S43_bc43__testmultiplegenomes.RAST.CDS.3545

7. Adenosylcobalamin transport via ABC system
   Adenosylcobalamin [extracellular space] + ATP [cytosol] + Water [cytosol] -> Adenosylcobalamin [cytosol] + ADP [cytosol] + proton [cytosol] + hydrogenphosphate [cytosol]
   Genes: Lelliottia_amnigena_S43_bc43__testmultiplegenomes.RAST.CDS.7560 or (Lelliottia_amnigena_S43_bc43__testmultiplegenomes.RAST.CDS.5838 or Lelliottia_amnigena_S43_bc43__testmultiplegenomes.RAST.CDS.5837) or Lelliottia_amnigena_S43_bc43__testmultiplegenomes.RAST.CDS.7590

8. D-alanyl-D-alanine (DalaDala) transport via ABC system
   D-Alanyl-D-alanine [extracellular space] + ATP [cytosol] + Water [cytosol] -> ADP [cytosol] + D-Alanyl-D-alanine [cytosol] + proton [cytosol] + hydrogenphosphate [cytosol]
   Genes: Lelliottia_amnigena_S43_bc43__testmultiplegenomes.RAST.CDS.314 or (Lelliottia_amnigena_S43_bc43__testmultiplegenomes.RAST.CDS.310 or Lelliottia_amnigena_S43_bc43__testmultiplegenomes.RAST.CDS.309 or Lelliottia_amnigena_S43_bc43__testmultiplegenomes.RAST.CDS.307 or Lelliottia_amnigena_S43_bc43__testmultiplegenomes.RAST.CDS.308) or (Lelliottia_amnigena_S43_bc43__testmultiplegenomes.RAST.CDS.317 or Lelliottia_amnigena_S43_bc43__testmultiplegenomes.RAST.CDS.320 or Lelliottia_amnigena_S43_bc43__testmultiplegenomes.RAST.CDS.321 or Lelliottia_amnigena_S43_bc43__testmultiplegenomes.RAST.CDS.318 or Lelliottia_amnigena_S43_bc43__testmultiplegenomes.RAST.CDS.319) or (Lelliottia_amnigena_S43_bc43__testmultiplegenomes.RAST.CDS.316 or Lelliottia_amnigena_S43_bc43__testmultiplegenomes.RAST.CDS.315) or (Lelliottia_amnigena_S43_bc43__testmultiplegenomes.RAST.CDS.313 or Lelliottia_amnigena_S43_bc43__testmultiplegenomes.RAST.CDS.312)

9. L-Alanine Reversible Transport via Proton Symport
   L-alanine [extracellular space] + proton [extracellular space] <-> L-alanine [cytosol] + proton [cytosol]
   Genes: Lelliottia_amnigena_S43_bc43__testmultiplegenomes.RAST.CDS.5550 or Lelliottia_amnigena_S43_bc43__testmultiplegenomes.RAST.CDS.5551

10. arbutin transport via PEP:Pyr PTS
   Arbutin [extracellular space] + Phosphoenolpyruvate [cytosol] -> Arbutin 6-phosphate [cytosol] + Pyruvate [cytosol]
   Genes: (Lelliottia_amnigena_S43_bc43__testmultiplegenomes.RAST.CDS.3161 or Lelliottia_amnigena_S43_bc43__testmultiplegenomes.RAST.CDS.3162 or Lelliottia_amnigena_S43_bc43__testmultiplegenomes.RAST.CDS.3160) or Lelliottia_amnigena_S43_bc43__testmultiplegenomes.RAST.CDS.2644 or (Lelliottia_amnigena_S43_bc43__testmultiplegenomes.RAST.CDS.3162 or Lelliottia_amnigena_S43_bc43__testmultiplegenomes.RAST.CDS.3161 or Lelliottia_amnigena_S43_bc43__testmultiplegenomes.RAST.CDS.3160)

11. L-arabinose transport via ABC system, EC 3.6.3.17
   L-arabinose [extracellular space] + ATP [cytosol] + Water [cytosol] -> ADP [cytosol] + L-arabinose [cytosol] + proton [cytosol] + hydrogenphosphate [cytosol]
   Genes: (Lelliottia_amnigena_S43_bc43__testmultiplegenomes.RAST.CDS.653 or Lelliottia_amnigena_S43_bc43__testmultiplegenomes.RAST.CDS.650 or Lelliottia_amnigena_S43_bc43__testmultiplegenomes.RAST.CDS.652 or Lelliottia_amnigena_S43_bc43__testmultiplegenomes.RAST.CDS.651) or (Lelliottia_amnigena_S43_bc43__testmultiplegenomes.RAST.CDS.648 or Lelliottia_amnigena_S43_bc43__testmultiplegenomes.RAST.CDS.645 or Lelliottia_amnigena_S43_bc43__testmultiplegenomes.RAST.CDS.649 or Lelliottia_amnigena_S43_bc43__testmultiplegenomes.RAST.CDS.647 or Lelliottia_amnigena_S43_bc43__testmultiplegenomes.RAST.CDS.646) or (Lelliottia_amnigena_S43_bc43__testmultiplegenomes.RAST.CDS.644 or Lelliottia_amnigena_S43_bc43__testmultiplegenomes.RAST.CDS.643 or Lelliottia_amnigena_S43_bc43__testmultiplegenomes.RAST.CDS.642 or Lelliottia_amnigena_S43_bc43__testmultiplegenomes.RAST.CDS.641)

12. L-arabinose transport via proton symport
   L-arabinose [extracellular space] + proton [extracellular space] <-> L-arabinose [cytosol] + proton [cytosol]
   Genes: Lelliottia_amnigena_S43_bc43__testmultiplegenomes.RAST.CDS.3383 or Lelliottia_amnigena_S43_bc43__testmultiplegenomes.RAST.CDS.3382

13. L-arginine transport via ABC system, EC 3.6.3.21
   L-arginine [extracellular space] + ATP [cytosol] + Water [cytosol] -> ADP [cytosol] + L-arginine [cytosol] + proton [cytosol] + hydrogenphosphate [cytosol]
   Genes: Lelliottia_amnigena_S43_bc43__testmultiplegenomes.RAST.CDS.6881 or (Lelliottia_amnigena_S43_bc43__testmultiplegenomes.RAST.CDS.6884 or Lelliottia_amnigena_S43_bc43__testmultiplegenomes.RAST.CDS.6883) or Lelliottia_amnigena_S43_bc43__testmultiplegenomes.RAST.CDS.6880 or Lelliottia_amnigena_S43_bc43__testmultiplegenomes.RAST.CDS.6882 or (Lelliottia_amnigena_S43_bc43__testmultiplegenomes.RAST.CDS.6878 or Lelliottia_amnigena_S43_bc43__testmultiplegenomes.RAST.CDS.6879)

14. Y+Lat2 Utilized Transport
   L-arginine [extracellular space] + Ornithine [cytosol] <-> L-arginine [cytosol] + Ornithine [extracellular space]
   Genes: Lelliottia_amnigena_S43_bc43__testmultiplegenomes.RAST.CDS.7819 or Lelliottia_amnigena_S43_bc43__testmultiplegenomes.RAST.CDS.5357 or Lelliottia_amnigena_S43_bc43__testmultiplegenomes.RAST.CDS.7820 or Lelliottia_amnigena_S43_bc43__testmultiplegenomes.RAST.CDS.5358 or Lelliottia_amnigena_S43_bc43__testmultiplegenomes.RAST.CDS.5356

15. ornithine transport via ABC system, EC 3.6.3.21
   ATP [cytosol] + Water [cytosol] + Ornithine [extracellular space] -> ADP [cytosol] + proton [cytosol] + Ornithine [cytosol] + hydrogenphosphate [cytosol]
   Genes: (Lelliottia_amnigena_S43_bc43__testmultiplegenomes.RAST.CDS.1421 or Lelliottia_amnigena_S43_bc43__testmultiplegenomes.RAST.CDS.1420 or Lelliottia_amnigena_S43_bc43__testmultiplegenomes.RAST.CDS.1422) or Lelliottia_amnigena_S43_bc43__testmultiplegenomes.RAST.CDS.1423

16. putrescine/ornithine antiporter
   Ornithine [cytosol] + Putrescine [extracellular space] <-> Ornithine [extracellular space] + Putrescine [cytosol]
   Genes: Lelliottia_amnigena_S43_bc43__testmultiplegenomes.RAST.CDS.6574 or Lelliottia_amnigena_S43_bc43__testmultiplegenomes.RAST.CDS.6575

17. L-asparagine reversible transport via proton symport
   L-asparagine [extracellular space] + proton [extracellular space] <-> L-asparagine [cytosol] + proton [cytosol]
   Genes: Lelliottia_amnigena_S43_bc43__testmultiplegenomes.RAST.CDS.1858 or Lelliottia_amnigena_S43_bc43__testmultiplegenomes.RAST.CDS.1857

18. L-aspartate transport via ABC system, EC 3.6.3.21
   L-aspartate [extracellular space] + ATP [cytosol] + Water [cytosol] -> ADP [cytosol] + L-aspartate [cytosol] + proton [cytosol] + hydrogenphosphate [cytosol]
   Genes: Lelliottia_amnigena_S43_bc43__testmultiplegenomes.RAST.CDS.6524 or Lelliottia_amnigena_S43_bc43__testmultiplegenomes.RAST.CDS.6527 or (Lelliottia_amnigena_S43_bc43__testmultiplegenomes.RAST.CDS.6525 or Lelliottia_amnigena_S43_bc43__testmultiplegenomes.RAST.CDS.6526) or (Lelliottia_amnigena_S43_bc43__testmultiplegenomes.RAST.CDS.6529 or Lelliottia_amnigena_S43_bc43__testmultiplegenomes.RAST.CDS.6528)

19. L-asparate transport via proton symport (3 H)
   L-aspartate [extracellular space] + 3 proton [extracellular space] -> L-aspartate [cytosol] + 3 proton [cytosol]
   Genes: (Lelliottia_amnigena_S43_bc43__testmultiplegenomes.RAST.CDS.659 or Lelliottia_amnigena_S43_bc43__testmultiplegenomes.RAST.CDS.661 or Lelliottia_amnigena_S43_bc43__testmultiplegenomes.RAST.CDS.658 or Lelliottia_amnigena_S43_bc43__testmultiplegenomes.RAST.CDS.660) or Lelliottia_amnigena_S43_bc43__testmultiplegenomes.RAST.CDS.100

20. Biotin Reversible Transport via Proton Symport
   Biotin [extracellular space] + proton [extracellular space] <-> Biotin [cytosol] + proton [cytosol]

21. butanesulfonate transport via ABC system
   ATP [cytosol] + butanesulfonate [extracellular space] + Water [cytosol] -> ADP [cytosol] + butanesulfonate [cytosol] + proton [cytosol] + hydrogenphosphate [cytosol]
   Genes: (Lelliottia_amnigena_S43_bc43__testmultiplegenomes.RAST.CDS.7034 or Lelliottia_amnigena_S43_bc43__testmultiplegenomes.RAST.CDS.7033) or (Lelliottia_amnigena_S43_bc43__testmultiplegenomes.RAST.CDS.7029 or Lelliottia_amnigena_S43_bc43__testmultiplegenomes.RAST.CDS.7030) or Lelliottia_amnigena_S43_bc43__testmultiplegenomes.RAST.CDS.7028

22. Benzamide transport via proton symport
   Benzamide [extracellular space] + proton [extracellular space] <-> Benzamide [cytosol] + proton [cytosol]

23. beta-glucuronidase reaction product export Benzoate
   benzoate [cytosol] -> benzoate [extracellular space]

24. Calcium transport via proton antiport, irreversible
   calcium(2+) [extracellular space] + proton [cytosol] -> calcium(2+) [cytosol] + proton [extracellular space]
   Genes: Lelliottia_amnigena_S43_bc43__testmultiplegenomes.RAST.CDS.4089 or Lelliottia_amnigena_S43_bc43__testmultiplegenomes.RAST.CDS.2320

25. Cob(1)alamin transport via ABC system, EC 3.6.3.33
   ATP [cytosol] + Cob(I)alamin [extracellular space] + Water [cytosol] -> ADP [cytosol] + Cob(I)alamin [cytosol] + proton [cytosol] + hydrogenphosphate [cytosol]
   Genes: (Lelliottia_amnigena_S43_bc43__testmultiplegenomes.RAST.CDS.4905 or Lelliottia_amnigena_S43_bc43__testmultiplegenomes.RAST.CDS.4906 or Lelliottia_amnigena_S43_bc43__testmultiplegenomes.RAST.CDS.4904) or (Lelliottia_amnigena_S43_bc43__testmultiplegenomes.RAST.CDS.5837 or Lelliottia_amnigena_S43_bc43__testmultiplegenomes.RAST.CDS.5838) or Lelliottia_amnigena_S43_bc43__testmultiplegenomes.RAST.CDS.7560 or Lelliottia_amnigena_S43_bc43__testmultiplegenomes.RAST.CDS.7590

26. cadmium transport out via ABC system, EC 3.6.3.3, 3.6.3.46
   ATP [cytosol] + Cadmium [cytosol] + Water [cytosol] -> ADP [cytosol] + Cadmium [extracellular space] + proton [cytosol] + hydrogenphosphate [cytosol]
   Genes: Lelliottia_amnigena_S43_bc43__testmultiplegenomes.RAST.CDS.4600 or Lelliottia_amnigena_S43_bc43__testmultiplegenomes.RAST.CDS.4598 or Lelliottia_amnigena_S43_bc43__testmultiplegenomes.RAST.CDS.4599 or Lelliottia_amnigena_S43_bc43__testmultiplegenomes.RAST.CDS.4597 or Lelliottia_amnigena_S43_bc43__testmultiplegenomes.RAST.CDS.4603 or Lelliottia_amnigena_S43_bc43__testmultiplegenomes.RAST.CDS.6254 or Lelliottia_amnigena_S43_bc43__testmultiplegenomes.RAST.CDS.4604 or Lelliottia_amnigena_S43_bc43__testmultiplegenomes.RAST.CDS.4602 or Lelliottia_amnigena_S43_bc43__testmultiplegenomes.RAST.CDS.6255 or Lelliottia_amnigena_S43_bc43__testmultiplegenomes.RAST.CDS.4601 or Lelliottia_amnigena_S43_bc43__testmultiplegenomes.RAST.CDS.4596

27. cadmium transport out via antiport, reversible
   Cadmium [cytosol] + proton [extracellular space] + potassium [extracellular space] <-> Cadmium [extracellular space] + proton [cytosol] + potassium [cytosol]
   Genes: Lelliottia_amnigena_S43_bc43__testmultiplegenomes.RAST.CDS.6649 or Lelliottia_amnigena_S43_bc43__testmultiplegenomes.RAST.CDS.6648 or Lelliottia_amnigena_S43_bc43__testmultiplegenomes.RAST.CDS.6650

28. potassium transport via uniport reversible (facilitated diffusion)
   potassium [extracellular space] <-> potassium [cytosol]

29. potassium proton antiporter irreversible
   proton [extracellular space] + potassium [cytosol] -> proton [cytosol] + potassium [extracellular space]
   Genes: (Lelliottia_amnigena_S43_bc43__testmultiplegenomes.RAST.CDS.4337 or Lelliottia_amnigena_S43_bc43__testmultiplegenomes.RAST.CDS.4338) or Lelliottia_amnigena_S43_bc43__testmultiplegenomes.RAST.CDS.5587

30. Potassium ABC transporter, EC 3.6.3.10, 3.6.3.12
   ATP [cytosol] + Water [cytosol] + potassium [extracellular space] -> ADP [cytosol] + proton [cytosol] + potassium [cytosol] + hydrogenphosphate [cytosol]
   Genes: (Lelliottia_amnigena_S43_bc43__testmultiplegenomes.RAST.CDS.6586 or Lelliottia_amnigena_S43_bc43__testmultiplegenomes.RAST.CDS.6585 or Lelliottia_amnigena_S43_bc43__testmultiplegenomes.RAST.CDS.6584 or Lelliottia_amnigena_S43_bc43__testmultiplegenomes.RAST.CDS.6587) or Lelliottia_amnigena_S43_bc43__testmultiplegenomes.RAST.CDS.6583 or Lelliottia_amnigena_S43_bc43__testmultiplegenomes.RAST.CDS.6588

31. Zinc transport out via antiport
   proton [extracellular space] + potassium [extracellular space] + Zinc [cytosol] <-> proton [cytosol] + potassium [cytosol] + Zinc [extracellular space]
   Genes: Lelliottia_amnigena_S43_bc43__testmultiplegenomes.RAST.CDS.6649 or Lelliottia_amnigena_S43_bc43__testmultiplegenomes.RAST.CDS.6650 or Lelliottia_amnigena_S43_bc43__testmultiplegenomes.RAST.CDS.6648

32. zinc transport via ABC system, EC 3.6.3.5
   ATP [cytosol] + Water [cytosol] + Zinc [extracellular space] -> ADP [cytosol] + proton [cytosol] + hydrogenphosphate [cytosol] + Zinc [cytosol]
   Genes: (Lelliottia_amnigena_S43_bc43__testmultiplegenomes.RAST.CDS.3138 or Lelliottia_amnigena_S43_bc43__testmultiplegenomes.RAST.CDS.2485) or (Lelliottia_amnigena_S43_bc43__testmultiplegenomes.RAST.CDS.3139 or Lelliottia_amnigena_S43_bc43__testmultiplegenomes.RAST.CDS.2487) or (Lelliottia_amnigena_S43_bc43__testmultiplegenomes.RAST.CDS.2486 or Lelliottia_amnigena_S43_bc43__testmultiplegenomes.RAST.CDS.3141 or Lelliottia_amnigena_S43_bc43__testmultiplegenomes.RAST.CDS.3140)

33. potassium irreversible transport  via proton symport
   proton [extracellular space] + potassium [extracellular space] -> proton [cytosol] + potassium [cytosol]
   Genes: (Lelliottia_amnigena_S43_bc43__testmultiplegenomes.RAST.CDS.4268 or Lelliottia_amnigena_S43_bc43__testmultiplegenomes.RAST.CDS.4267) or (Lelliottia_amnigena_S43_bc43__testmultiplegenomes.RAST.CDS.5058 or Lelliottia_amnigena_S43_bc43__testmultiplegenomes.RAST.CDS.5057) or (Lelliottia_amnigena_S43_bc43__testmultiplegenomes.RAST.CDS.4756 or Lelliottia_amnigena_S43_bc43__testmultiplegenomes.RAST.CDS.4757)

34. cellobiose transport via PEPPyr PTS
   cellobiose [extracellular space] + Phosphoenolpyruvate [cytosol] -> 6-Phospho-beta-D-glucosyl-(1,4)-D-glucose [cytosol] + Pyruvate [cytosol]
   Genes: (Lelliottia_amnigena_S43_bc43__testmultiplegenomes.RAST.CDS.280 or Lelliottia_amnigena_S43_bc43__testmultiplegenomes.RAST.CDS.2101 or Lelliottia_amnigena_S43_bc43__testmultiplegenomes.RAST.CDS.5174) or (Lelliottia_amnigena_S43_bc43__testmultiplegenomes.RAST.CDS.3161 or Lelliottia_amnigena_S43_bc43__testmultiplegenomes.RAST.CDS.3162 or Lelliottia_amnigena_S43_bc43__testmultiplegenomes.RAST.CDS.3160) or (Lelliottia_amnigena_S43_bc43__testmultiplegenomes.RAST.CDS.3162 or Lelliottia_amnigena_S43_bc43__testmultiplegenomes.RAST.CDS.3161 or Lelliottia_amnigena_S43_bc43__testmultiplegenomes.RAST.CDS.3160) or (Lelliottia_amnigena_S43_bc43__testmultiplegenomes.RAST.CDS.5480 or Lelliottia_amnigena_S43_bc43__testmultiplegenomes.RAST.CDS.2721 or Lelliottia_amnigena_S43_bc43__testmultiplegenomes.RAST.CDS.5173 or Lelliottia_amnigena_S43_bc43__testmultiplegenomes.RAST.CDS.2720 or Lelliottia_amnigena_S43_bc43__testmultiplegenomes.RAST.CDS.6793 or Lelliottia_amnigena_S43_bc43__testmultiplegenomes.RAST.CDS.5481 or Lelliottia_amnigena_S43_bc43__testmultiplegenomes.RAST.CDS.6797 or Lelliottia_amnigena_S43_bc43__testmultiplegenomes.RAST.CDS.3346 or Lelliottia_amnigena_S43_bc43__testmultiplegenomes.RAST.CDS.5172 or Lelliottia_amnigena_S43_bc43__testmultiplegenomes.RAST.CDS.6794 or Lelliottia_amnigena_S43_bc43__testmultiplegenomes.RAST.CDS.6796 or Lelliottia_amnigena_S43_bc43__testmultiplegenomes.RAST.CDS.3348 or Lelliottia_amnigena_S43_bc43__testmultiplegenomes.RAST.CDS.3349 or Lelliottia_amnigena_S43_bc43__testmultiplegenomes.RAST.CDS.6795 or Lelliottia_amnigena_S43_bc43__testmultiplegenomes.RAST.CDS.3347 or Lelliottia_amnigena_S43_bc43__testmultiplegenomes.RAST.CDS.5171 or Lelliottia_amnigena_S43_bc43__testmultiplegenomes.RAST.CDS.2719) or Lelliottia_amnigena_S43_bc43__testmultiplegenomes.RAST.CDS.5167

35. L-cysteinylglycine transport via ABC system
   ATP [cytosol] + L-cysteinylglycine [extracellular space] + Water [cytosol] -> ADP [cytosol] + L-cysteinylglycine [cytosol] + proton [cytosol] + hydrogenphosphate [cytosol]
   Genes: Lelliottia_amnigena_S43_bc43__testmultiplegenomes.RAST.CDS.314 or (Lelliottia_amnigena_S43_bc43__testmultiplegenomes.RAST.CDS.307 or Lelliottia_amnigena_S43_bc43__testmultiplegenomes.RAST.CDS.309 or Lelliottia_amnigena_S43_bc43__testmultiplegenomes.RAST.CDS.310 or Lelliottia_amnigena_S43_bc43__testmultiplegenomes.RAST.CDS.308) or (Lelliottia_amnigena_S43_bc43__testmultiplegenomes.RAST.CDS.321 or Lelliottia_amnigena_S43_bc43__testmultiplegenomes.RAST.CDS.318 or Lelliottia_amnigena_S43_bc43__testmultiplegenomes.RAST.CDS.319 or Lelliottia_amnigena_S43_bc43__testmultiplegenomes.RAST.CDS.320 or Lelliottia_amnigena_S43_bc43__testmultiplegenomes.RAST.CDS.317) or (Lelliottia_amnigena_S43_bc43__testmultiplegenomes.RAST.CDS.315 or Lelliottia_amnigena_S43_bc43__testmultiplegenomes.RAST.CDS.316) or (Lelliottia_amnigena_S43_bc43__testmultiplegenomes.RAST.CDS.312 or Lelliottia_amnigena_S43_bc43__testmultiplegenomes.RAST.CDS.313)

36. Chloride/proton antiport
   2 Chloride [extracellular space] + proton [cytosol] <-> 2 Chloride [cytosol] + proton [extracellular space]
   Genes: Lelliottia_amnigena_S43_bc43__testmultiplegenomes.RAST.CDS.5833 or Lelliottia_amnigena_S43_bc43__testmultiplegenomes.RAST.CDS.5832 or Lelliottia_amnigena_S43_bc43__testmultiplegenomes.RAST.CDS.5834

37. Chloride uptake extracellular irreversible
   Chloride [extracellular space] -> Chloride [cytosol]
   Genes: (Lelliottia_amnigena_S43_bc43__testmultiplegenomes.RAST.CDS.5560 or Lelliottia_amnigena_S43_bc43__testmultiplegenomes.RAST.CDS.2599 or Lelliottia_amnigena_S43_bc43__testmultiplegenomes.RAST.CDS.4858 or Lelliottia_amnigena_S43_bc43__testmultiplegenomes.RAST.CDS.2598 or Lelliottia_amnigena_S43_bc43__testmultiplegenomes.RAST.CDS.2597 or Lelliottia_amnigena_S43_bc43__testmultiplegenomes.RAST.CDS.4860 or Lelliottia_amnigena_S43_bc43__testmultiplegenomes.RAST.CDS.2595 or Lelliottia_amnigena_S43_bc43__testmultiplegenomes.RAST.CDS.2596 or Lelliottia_amnigena_S43_bc43__testmultiplegenomes.RAST.CDS.4859) or (Lelliottia_amnigena_S43_bc43__testmultiplegenomes.RAST.CDS.4858 or Lelliottia_amnigena_S43_bc43__testmultiplegenomes.RAST.CDS.2597 or Lelliottia_amnigena_S43_bc43__testmultiplegenomes.RAST.CDS.2598 or Lelliottia_amnigena_S43_bc43__testmultiplegenomes.RAST.CDS.5560 or Lelliottia_amnigena_S43_bc43__testmultiplegenomes.RAST.CDS.2599 or Lelliottia_amnigena_S43_bc43__testmultiplegenomes.RAST.CDS.4859 or Lelliottia_amnigena_S43_bc43__testmultiplegenomes.RAST.CDS.4860 or Lelliottia_amnigena_S43_bc43__testmultiplegenomes.RAST.CDS.2596 or Lelliottia_amnigena_S43_bc43__testmultiplegenomes.RAST.CDS.2595)

38. CO2 Transporter via Diffusion
   Carbon dioxide [extracellular space] <-> Carbon dioxide [cytosol]

39. Cytidine Transport in via Proton Symport, Reversible
   Cytidine [extracellular space] + proton [extracellular space] <-> Cytidine [cytosol] + proton [cytosol]
   Genes: Lelliottia_amnigena_S43_bc43__testmultiplegenomes.RAST.CDS.3545 or Lelliottia_amnigena_S43_bc43__testmultiplegenomes.RAST.CDS.3546 or Lelliottia_amnigena_S43_bc43__testmultiplegenomes.RAST.CDS.3544

40. deoxyadenosine transport in via proton symport reversible
   2-deoxyadenosine [extracellular space] + proton [extracellular space] <-> 2-deoxyadenosine [cytosol] + proton [cytosol]
   Genes: Lelliottia_amnigena_S43_bc43__testmultiplegenomes.RAST.CDS.3544 or Lelliottia_amnigena_S43_bc43__testmultiplegenomes.RAST.CDS.3545 or Lelliottia_amnigena_S43_bc43__testmultiplegenomes.RAST.CDS.3546

41. D-Alanine Transport via Proton Symport
   D-alanine [extracellular space] + proton [extracellular space] <-> D-alanine [cytosol] + proton [cytosol]
   Genes: (Lelliottia_amnigena_S43_bc43__testmultiplegenomes.RAST.CDS.24 or Lelliottia_amnigena_S43_bc43__testmultiplegenomes.RAST.CDS.25 or Lelliottia_amnigena_S43_bc43__testmultiplegenomes.RAST.CDS.23) or (Lelliottia_amnigena_S43_bc43__testmultiplegenomes.RAST.CDS.23 or Lelliottia_amnigena_S43_bc43__testmultiplegenomes.RAST.CDS.24 or Lelliottia_amnigena_S43_bc43__testmultiplegenomes.RAST.CDS.25)

42. deoxycytidine transport in via proton symport reversible
   Deoxycytidine [extracellular space] + proton [extracellular space] <-> Deoxycytidine [cytosol] + proton [cytosol]
   Genes: (Lelliottia_amnigena_S43_bc43__testmultiplegenomes.RAST.CDS.3546 or Lelliottia_amnigena_S43_bc43__testmultiplegenomes.RAST.CDS.3545 or Lelliottia_amnigena_S43_bc43__testmultiplegenomes.RAST.CDS.3544) or (Lelliottia_amnigena_S43_bc43__testmultiplegenomes.RAST.CDS.7188 or Lelliottia_amnigena_S43_bc43__testmultiplegenomes.RAST.CDS.2615 or Lelliottia_amnigena_S43_bc43__testmultiplegenomes.RAST.CDS.7187 or Lelliottia_amnigena_S43_bc43__testmultiplegenomes.RAST.CDS.7186 or Lelliottia_amnigena_S43_bc43__testmultiplegenomes.RAST.CDS.2614)

43. 2-dehydro-3-deoxy-D-gluconate transport via proton symport, reversible
   2-Dehydro-3-deoxy-D-gluconate [extracellular space] + proton [extracellular space] <-> 2-Dehydro-3-deoxy-D-gluconate [cytosol] + proton [cytosol]
   Genes: Lelliottia_amnigena_S43_bc43__testmultiplegenomes.RAST.CDS.122

44. Deoxyguanosine transport via proton symport reversible
   Deoxyguanosine [extracellular space] + proton [extracellular space] <-> Deoxyguanosine [cytosol] + proton [cytosol]
   Genes: Lelliottia_amnigena_S43_bc43__testmultiplegenomes.RAST.CDS.3544 or Lelliottia_amnigena_S43_bc43__testmultiplegenomes.RAST.CDS.3545 or Lelliottia_amnigena_S43_bc43__testmultiplegenomes.RAST.CDS.3546

45. deoxyinosine transport in via proton symport
   Deoxyinosine [extracellular space] + proton [extracellular space] -> Deoxyinosine [cytosol] + proton [cytosol]
   Genes: Lelliottia_amnigena_S43_bc43__testmultiplegenomes.RAST.CDS.3544 or Lelliottia_amnigena_S43_bc43__testmultiplegenomes.RAST.CDS.3546 or Lelliottia_amnigena_S43_bc43__testmultiplegenomes.RAST.CDS.3545

46. d_Serine transport via proton symport
   proton [extracellular space] + D-serine [extracellular space] <-> proton [cytosol] + D-serine [cytosol]
   Genes: Lelliottia_amnigena_S43_bc43__testmultiplegenomes.RAST.CDS.23 or Lelliottia_amnigena_S43_bc43__testmultiplegenomes.RAST.CDS.24 or Lelliottia_amnigena_S43_bc43__testmultiplegenomes.RAST.CDS.25

47. deoxyuridine transport in via proton symport
   Deoxyuridine [extracellular space] + proton [extracellular space] -> Deoxyuridine [cytosol] + proton [cytosol]
   Genes: Lelliottia_amnigena_S43_bc43__testmultiplegenomes.RAST.CDS.3544 or Lelliottia_amnigena_S43_bc43__testmultiplegenomes.RAST.CDS.3546 or Lelliottia_amnigena_S43_bc43__testmultiplegenomes.RAST.CDS.3545

48. D-Lactate Transport via Proton Symport
   proton [extracellular space] + D-lactate [extracellular space] <-> proton [cytosol] + D-lactate [cytosol]

49. ethanesulfonate transport via ABC system
   ATP [cytosol] + ethanesulfonate [extracellular space] + Water [cytosol] -> ADP [cytosol] + ethanesulfonate [cytosol] + proton [cytosol] + hydrogenphosphate [cytosol]
   Genes: (Lelliottia_amnigena_S43_bc43__testmultiplegenomes.RAST.CDS.7033 or Lelliottia_amnigena_S43_bc43__testmultiplegenomes.RAST.CDS.7034) or (Lelliottia_amnigena_S43_bc43__testmultiplegenomes.RAST.CDS.7029 or Lelliottia_amnigena_S43_bc43__testmultiplegenomes.RAST.CDS.7030) or Lelliottia_amnigena_S43_bc43__testmultiplegenomes.RAST.CDS.7028

50. ethanol reversible transport via proton symport
   Ethanol [extracellular space] + proton [extracellular space] <-> Ethanol [cytosol] + proton [cytosol]

51. Fucose 1-phosphate transport via phosphate antiport
   L-Fucose 1-phosphate [extracellular space] + 2 hydrogenphosphate [cytosol] <-> L-Fucose 1-phosphate [cytosol] + 2 hydrogenphosphate [extracellular space]
   Genes: Lelliottia_amnigena_S43_bc43__testmultiplegenomes.RAST.CDS.5159

52. Transport of Iron (Fe2+)
   Fe2+ [extracellular space] -> Fe2+ [cytosol]
   Genes: Lelliottia_amnigena_S43_bc43__testmultiplegenomes.RAST.CDS.7189 or (Lelliottia_amnigena_S43_bc43__testmultiplegenomes.RAST.CDS.4466 or Lelliottia_amnigena_S43_bc43__testmultiplegenomes.RAST.CDS.4468 or Lelliottia_amnigena_S43_bc43__testmultiplegenomes.RAST.CDS.4467 or Lelliottia_amnigena_S43_bc43__testmultiplegenomes.RAST.CDS.4465 or Lelliottia_amnigena_S43_bc43__testmultiplegenomes.RAST.CDS.4469)

53. Ferrichrome transport via ABC module
   ATP [cytosol] + Ferrichrome [extracellular space] + Water [cytosol] -> ADP [cytosol] + Ferrichrome [cytosol] + proton [cytosol] + hydrogenphosphate [cytosol]
   Genes: (Lelliottia_amnigena_S43_bc43__testmultiplegenomes.RAST.CDS.5828 or Lelliottia_amnigena_S43_bc43__testmultiplegenomes.RAST.CDS.5827 or Lelliottia_amnigena_S43_bc43__testmultiplegenomes.RAST.CDS.5830 or Lelliottia_amnigena_S43_bc43__testmultiplegenomes.RAST.CDS.5829) and (Lelliottia_amnigena_S43_bc43__testmultiplegenomes.RAST.CDS.5825 or Lelliottia_amnigena_S43_bc43__testmultiplegenomes.RAST.CDS.5824) and (Lelliottia_amnigena_S43_bc43__testmultiplegenomes.RAST.CDS.5821 or Lelliottia_amnigena_S43_bc43__testmultiplegenomes.RAST.CDS.5822 or Lelliottia_amnigena_S43_bc43__testmultiplegenomes.RAST.CDS.5823)

54. Folate Transport via Proton Symport
   Folate [extracellular space] + proton [extracellular space] <-> Folate [cytosol] + proton [cytosol]

55. formate transport in via proton symport
   Formate [extracellular space] + proton [extracellular space] <-> Formate [cytosol] + proton [cytosol]
   Genes: Lelliottia_amnigena_S43_bc43__testmultiplegenomes.RAST.CDS.6969 or Lelliottia_amnigena_S43_bc43__testmultiplegenomes.RAST.CDS.6968

56. D-fructose transport via PEP:Pyr PTS
   D-Fructose [extracellular space] + Phosphoenolpyruvate [cytosol] -> D-Fructose 1-phosphate [cytosol] + Pyruvate [cytosol]
   Genes: Lelliottia_amnigena_S43_bc43__testmultiplegenomes.RAST.CDS.1242 or Lelliottia_amnigena_S43_bc43__testmultiplegenomes.RAST.CDS.2644 or Lelliottia_amnigena_S43_bc43__testmultiplegenomes.RAST.CDS.1242 or (Lelliottia_amnigena_S43_bc43__testmultiplegenomes.RAST.CDS.1239 or Lelliottia_amnigena_S43_bc43__testmultiplegenomes.RAST.CDS.1240) or (Lelliottia_amnigena_S43_bc43__testmultiplegenomes.RAST.CDS.1240 or Lelliottia_amnigena_S43_bc43__testmultiplegenomes.RAST.CDS.1239)

57. fumarate reversible transport via symport
   Fumarate [extracellular space] + proton [extracellular space] <-> Fumarate [cytosol] + proton [cytosol]
   Genes: (Lelliottia_amnigena_S43_bc43__testmultiplegenomes.RAST.CDS.4687 or Lelliottia_amnigena_S43_bc43__testmultiplegenomes.RAST.CDS.4688) or (Lelliottia_amnigena_S43_bc43__testmultiplegenomes.RAST.CDS.659 or Lelliottia_amnigena_S43_bc43__testmultiplegenomes.RAST.CDS.658 or Lelliottia_amnigena_S43_bc43__testmultiplegenomes.RAST.CDS.661 or Lelliottia_amnigena_S43_bc43__testmultiplegenomes.RAST.CDS.660) or (Lelliottia_amnigena_S43_bc43__testmultiplegenomes.RAST.CDS.4609 or Lelliottia_amnigena_S43_bc43__testmultiplegenomes.RAST.CDS.4610) or Lelliottia_amnigena_S43_bc43__testmultiplegenomes.RAST.CDS.100

58. Glucose-6-phosphate transport via phosphate antiport
   D-Glucose 6-phosphate [extracellular space] + 2 hydrogenphosphate [cytosol] -> D-Glucose 6-phosphate [cytosol] + 2 hydrogenphosphate [extracellular space]
   Genes: Lelliottia_amnigena_S43_bc43__testmultiplegenomes.RAST.CDS.5159

59. D-galactonate transport via proton symport, reversible
   D-Galactonate [extracellular space] + proton [extracellular space] <-> D-Galactonate [cytosol] + proton [cytosol]
   Genes: Lelliottia_amnigena_S43_bc43__testmultiplegenomes.RAST.CDS.5122

60. Galactitol transport via PEP:Pyr PTS
   galactitol [extracellular space] + Phosphoenolpyruvate [cytosol] -> Galactitol 1-phosphate [cytosol] + Pyruvate [cytosol]
   Genes: Lelliottia_amnigena_S43_bc43__testmultiplegenomes.RAST.CDS.2644

61. galacturonate transport in via proton symport
   D-Galacturonate [cytosol] + proton [cytosol] <-> D-Galacturonate [extracellular space] + proton [extracellular space]
   Genes: Lelliottia_amnigena_S43_bc43__testmultiplegenomes.RAST.CDS.3914 or Lelliottia_amnigena_S43_bc43__testmultiplegenomes.RAST.CDS.3915 or Lelliottia_amnigena_S43_bc43__testmultiplegenomes.RAST.CDS.3913 or Lelliottia_amnigena_S43_bc43__testmultiplegenomes.RAST.CDS.6816 or Lelliottia_amnigena_S43_bc43__testmultiplegenomes.RAST.CDS.6817

62. D-galactose transport via ABC system, EC 3.6.3.17
   ATP [cytosol] + D-Galactose [extracellular space] + Water [cytosol] -> ADP [cytosol] + D-Galactose [cytosol] + proton [cytosol] + hydrogenphosphate [cytosol]
   Genes: Lelliottia_amnigena_S43_bc43__testmultiplegenomes.RAST.CDS.1226 or Lelliottia_amnigena_S43_bc43__testmultiplegenomes.RAST.CDS.1225 or Lelliottia_amnigena_S43_bc43__testmultiplegenomes.RAST.CDS.1224

63. D-Galactose Transport via Proton Symport
   D-Galactose [extracellular space] + 2 proton [extracellular space] <-> D-Galactose [cytosol] + 2 proton [cytosol]
   Genes: Lelliottia_amnigena_S43_bc43__testmultiplegenomes.RAST.CDS.3506

64. D-glucosamine transport via PEP:Pyr PTS
   D-Glucosamine [extracellular space] + Phosphoenolpyruvate [cytosol] -> D-Glucosamine 6-phosphate [cytosol] + Pyruvate [cytosol]
   Genes: Lelliottia_amnigena_S43_bc43__testmultiplegenomes.RAST.CDS.2644

65. D-gluconate transport via proton symport, reversible
   D-gluconate [extracellular space] + proton [extracellular space] <-> D-gluconate [cytosol] + proton [cytosol]
   Genes: Lelliottia_amnigena_S43_bc43__testmultiplegenomes.RAST.CDS.4479

66. glucarate transport in via proton symport
   D-glucarate(2-) [extracellular space] + proton [extracellular space] <-> D-glucarate(2-) [cytosol] + proton [cytosol]
   Genes: Lelliottia_amnigena_S43_bc43__testmultiplegenomes.RAST.CDS.3959 or Lelliottia_amnigena_S43_bc43__testmultiplegenomes.RAST.CDS.3958 or Lelliottia_amnigena_S43_bc43__testmultiplegenomes.RAST.CDS.3253 or Lelliottia_amnigena_S43_bc43__testmultiplegenomes.RAST.CDS.3252

Subsystem: Transport, extracellular